Selenocompound metabolism - Planktothrix agardhii
KEGG pathway pagh00450
Organism: Planktothrix agardhii (Prokaryotes > Bacteria > Cyanobacteriota > Planktothrix)
The steps and any description are KEGG's general ones. This genome's genes are matched to them by orthology.
Only part of this genome's gene assignments is listed here.
Class: Metabolism > Metabolism of other amino acids

[Reactions]
L-Selenocysteine => L-Alanine + Hydrogen selenide. L-Selenocysteine + Reduced acceptor <=> Hydrogen selenide + L-Alanine + Acceptor (R03599, EC 4.4.1.16). Catalysed by cysteine desulfurase / selenocysteine lyase: NIES204_33950.
Selenate => Adenylyl selenate. ATP + Selenate <=> Diphosphate + Adenylyl selenate (R04929, EC 2.7.7.4). Catalysed by sulfate adenylyltransferase: NIES204_08510.
Selenohomocysteine => L-Selenomethionine. Selenohomocysteine + 5-Methyltetrahydropteroyltri-L-glutamate <=> L-Selenomethionine + Tetrahydropteroyltri-L-glutamate (R09365, EC 2.1.1.13). Catalysed by 5-methyltetrahydrofolate--homocysteine methyltransferase: metH (NIES204_40230).
L-Selenomethionine => Selenomethionyl-tRNA(Met). ATP + L-Selenomethionine + tRNA(Met) <=> AMP + Diphosphate + Selenomethionyl-tRNA(Met) (R04773, EC 6.1.1.10). Catalysed by methionyl-tRNA synthetase: metG (NIES204_00920).
Selenite => Hydrogen selenide. Hydrogen selenide + 3 NADP+ + 3 H2O <=> Selenite + 3 NADPH + 5 H+ (R03596, EC 1.8.1.9). Catalysed by thioredoxin reductase (NADPH): NIES204_27290.
Methylselenic acid => Methaneselenol. 2 NADPH + 2 H+ + Methylselenic acid <=> 2 NADP+ + 2 H2O + Methaneselenol (R09372, EC 1.8.1.9). Catalysed by thioredoxin reductase (NADPH): NIES204_27290.
